Pathway: RNA degradation - Actinospongiicola halichondriae
KEGG pathway ahai03018
Organism: Actinospongiicola halichondriae (Prokaryotes > Bacteria > Actinomycetota > Actinospongiicola)
Genes are placed on KEGG's reference pathway by orthology. The organism may not use every step.
Only part of this genome's gene assignments is listed here.
Class: Genetic Information Processing > Folding, sorting and degradation

[Genes]
- ppk1 (AB8619_15460): polyphosphate kinase [K00937; EC 2.7.4.1]
- eno (AB8619_13550): enolase 1/2/3 [K01689; EC 4.2.1.11]
- rho (AB8619_13895): transcription termination factor Rho [K03628]
- dnaK (AB8619_17870): molecular chaperone DnaK [K04043]
- groL (AB8619_02500): chaperonin GroEL [K04077; EC 5.6.1.7]
- groL (AB8619_15875): chaperonin GroEL [K04077; EC 5.6.1.7]
